Organism: Volvox carteri
Source: VcarteriCyc enzyme list, placed on PMN pathways by enzyme name (computationally predicted pathway/genome database)

Reactions in order:
1. dehydroascorbate + 2 glutathione => L-ascorbate + glutathione disulfide (EC 1.8.5.1)
   enzyme: dehydroascorbate reductase, encoded by Vocar.0030s0094, Vocar.0001s0547, Vocar.0001s0657, Vocar.0007s0290
   follows step 4
2. 2 L-ascorbate + hydrogen peroxide + 2 H+ => 2 monodehydroascorbate radical + 2 H2O (EC 1.11.1.11)
   enzyme: L-ascorbate peroxidase, encoded by Vocar.0045s0075, Vocar.0003s0432, Vocar.0004s0445
   follows step 3
3. H+ + 2 monodehydroascorbate radical + NADPH => 2 L-ascorbate + NADP+ + 2 H+ (EC 1.6.5)
   no enzyme is linked to this step in the database
4. 2 monodehydroascorbate radical => L-ascorbate + dehydroascorbate + 2 H+ (spontaneous)
   follows step 2

Genes (7): Vocar.0030s0094, Vocar.0001s0547, Vocar.0001s0657, Vocar.0007s0290, Vocar.0045s0075, Vocar.0003s0432, Vocar.0004s0445

This is the pathway ascorbate glutathione cycle

Identifier: PWY-2261
Synonyms: hydrogen peroxide detoxification
Pathway class: Reactive Oxygen Species Degradation
Evidence in the reference record: computational

Summary (from the reference record of this pathway):
Many metabolic processes, including respiration, photosynthetic electron transport and oxidation of glycolate in photorespiration, generate active oxygen species such as singleton oxygen and hydrogen peroxide. The toxic singleton oxygen and hydrogen peroxide can damage membrane lipids and certain enzymes and thus interrupt the cell function. The ascorbate-glutathione cycle scavenges hydrogen peroxide. In this cycle, ascorbate and glutathione are not consumed. They transfer reducing power from NADPH and reduce hydrogen peroxide to H2O. Hydrogen peroxide is reduced to H2O by ascorbate peroxidase using ascorbate, which generates monodehydroascorbate. Monodehydroascorbate is a radical. It can be reduced to ascorbate by monodehydroascorbate reductase. If not reduced rapidly, monodehydroascorbate is disproportionated into ascorbate and dehydroascorbate. Dehydroascorbate is reduced to ascorbate by dehydroascorbate reductase using reduced glutathione as the reducing agent. Oxidized glutathione is in-turn reduced by glutathione reductase using NADPH. The ascorbate-glutathione cycle presents in at least four different subcellular locations including the cytosol, chloroplast, mitochondrion and peroxisome. Studies of the Arabidopsis enzymes of the pathway show that the same set of enzymes, including ascorbate peroxidase, monodehydroascorbate reductase and glutathione reductase, are dual targeted to chloroplast and mitochondrion[PMID 12954611].
